Riboflavin metabolism - Rathayibacter oskolensis
KEGG pathway roe00740
Organism: Rathayibacter oskolensis (Prokaryotes > Bacteria > Actinomycetota > Rathayibacter)
The steps and any description are KEGG's general ones. This genome's genes are matched to them by orthology.
Class: Metabolism > Metabolism of cofactors and vitamins

[Reactions]
- 6,7-Dimethyl-8-(D-ribityl)lumazine => Riboflavin. 2 6,7-Dimethyl-8-(D-ribityl)lumazine <=> Riboflavin + 5-Amino-6-(1-D-ribitylamino)uracil (R00066, EC 2.5.1.9). Catalysed by riboflavin synthase: Q0F99_13880.
- Riboflavin => FMN. ATP + Riboflavin <=> ADP + FMN (R00549, EC 2.7.1.26). Catalysed by riboflavin kinase / FMN adenylyltransferase: Q0F99_05325, Q0F99_20595.
- FMN => FAD. ATP + FMN <=> Diphosphate + FAD (R00161, EC 2.7.7.2). Catalysed by riboflavin kinase / FMN adenylyltransferase: Q0F99_05325, Q0F99_20595.
- Prenol => Dimethylallyl phosphate. Prenol + ATP <=> Dimethylallyl phosphate + ADP (R12897, EC 2.7.1.-). Catalysed by hydroxyethylthiazole kinase: thiM (Q0F99_20550).
